16bestgem Saccharina latissima FEMALE: 5-aminoimidazole ribonucleotide biosynthesis I
Organism: Saccharina latissima
5 reactions and 12 genes.

- 5-phospho-β-D-ribosylamine + ATP + glycine => H+ + ADP + phosphate + N1-(5-phospho-β-D-ribosyl)glycinamide in the cytosol. 5-Phospho-D-ribosylamine:glycine ligase (ADP-forming), encoded by (S_latissima_F_contig1610_4177_1) or (S_latissima_F_contig379_10753_1) or (S_latissima_F_contig157_3937_1).
- an N10-formyltetrahydrofolate + N1-(5-phospho-β-D-ribosyl)glycinamide <=> a tetrahydrofolate + N2-formyl-N1-(5-phospho-β-D-ribosyl)glycinamide + H+ in the cytosol. 10-Formyltetrahydrofolate:5'-phosphoribosylglycinamide, encoded by S_latissima_F_contig379_10753_1.
- H2O + N2-formyl-N1-(5-phospho-β-D-ribosyl)glycinamide + ATP + L-glutamine => H+ + L-glutamate + ADP + phosphate + 2-(formamido)-N1-(5-phospho-β-D-ribosyl)acetamidine in the cytosol. 5'-Phosphoribosylformylglycinamide:L-glutamine amido-ligase, encoded by (S_latissima_F_contig2268_6999_1) or (S_latissima_F_contig255_7983_1).
- ATP + 2-(formamido)-N1-(5-phospho-β-D-ribosyl)acetamidine => H+ + ADP + phosphate + 5-amino-1-(5-phospho-β-D-ribosyl)imidazole in the cytosol. 2-(Formamido)-N1-(5-phosphoribosyl)acetamidine cyclo-ligase, encoded by (S_latissima_F_contig1610_4177_1) or (S_latissima_F_contig157_3937_1) or (S_latissima_F_contig379_10753_1).
- 5-phospho-β-D-ribosylamine + diphosphate + L-glutamate <=> 5-phospho-α-D-ribose 1-diphosphate + L-glutamine + H2O in the cytosol. 5-Phosphoribosylamine:pyrophosphate phosphoribosyltransferase, encoded by (S_latissima_F_contig17_4563_1) or (S_latissima_F_contig446_11853_1) or (S_latissima_F_contig1137_1133_1) or (S_latissima_F_contig1073_627_1) or (S_latissima_F_contig1298_2234_1 and S_latissima_F_contig140_2962_1) or (S_latissima_F_contig273_8523_1) or (S_latissima_F_contig446_11853_1 and S_latissima_F_contig17_4563_1).